Biotin biosynthesis in Candidatus Hydrogenisulfobacillus filiaventi

Genome GCA_902809825.1 (Clostridia); 6 of 8 orthologous groups present.

- UbiE, Ubiquinone/menaquinone biosynthesis C-methylase UbiE/MenG (COG2226): R50_0152 (CAB1127658.1, 504 aa), R50_0171 (CAB1127677.1, 225 aa), R50_0300 (CAB1127806.1, 270 aa), R50_0321 (CAB1127827.1, 222 aa), R50_0574 (CAB1128080.1, 527 aa), R50_0578 (CAB1128084.1, 235 aa), R50_0585 (CAB1128091.1, 223 aa), R50_0707 (CAB1128213.1, 370 aa), R50_0861 (CAB1128367.1, 511 aa), R50_0862 (CAB1128368.1, 498 aa), R50_0885 (CAB1128391.1, 251 aa), R50_0914 (CAB1128420.1, 207 aa), R50_1095 (CAB1128601.1, 501 aa), R50_2308 (CAB1129805.1, 502 aa), R50_2418 (CAB1129915.1, 287 aa), R50_2764 (CAB1130253.1, 189 aa)
- BioF, 7-keto-8-aminopelargonate synthetase (COG0156; EC 2.3.1.47): R50_2532 (CAB1130024.1, 395 aa)
  6-carboxyhexanoyl-[ACP] + L-alanine + H(+) = (8S)-8-amino-7-oxononanoate + holo-[ACP] + CO2
- BioA, Adenosylmethionine-8-amino-7-oxononanoate aminotransferase (COG0161; EC 2.6.1.62): R50_2533 (CAB1130025.1, 476 aa)
  (8S)-8-amino-7-oxononanoate + S-adenosyl-L-methionine = S-adenosyl-4-methylsulfanyl-2-oxobutanoate + (7R,8S)-7,8-diammoniononanoate
- BioD, Dethiobiotin synthetase (COG0132; EC 6.3.3.3): R50_2534 (CAB1130026.1, 236 aa)
  (7R,8S)-7,8-diammoniononanoate + CO2 + ATP = (4R,5S)-dethiobiotin + ADP + phosphate + 3 H(+)
- BioB, Biotin synthase (COG0502; EC 2.8.1.6): R50_0115 (CAB1127621.1, 334 aa)
  (4R,5S)-dethiobiotin + (sulfur carrier)-SH + 2 reduced [2Fe-2S]-[ferredoxin] + 2 S-adenosyl-L-methionine = (sulfur carrier)-H + biotin + 2 5'-deoxyadenosine + 2 L-methionine + 2 oxidized [2Fe-2S]-[ferredoxin]
- BirA2, Biotin-protein ligase (COG0340; EC 6.3.4.15): R50_2523 (CAB1130015.1, 472 aa)
  biotin + L-lysyl-[protein] + ATP = N(6)-biotinyl-L-lysyl-[protein] + AMP + diphosphate + H(+)
Not found in this genome: CypX (COG2124), BioW (COG1424)
